Pentose phosphate pathway in Penaeus vannamei

Class: Carbohydrate degradation. Proteins placed by automatic annotation (unreviewed entries).

Sub-pathway: D-glyceraldehyde 3-phosphate and beta-D-fructose 6-phosphate from D-ribose 5-phosphate and D-xylulose 5-phosphate (non-oxidative stage)
Step 2 of 3: transaldolase (EC 2.2.1.2). Genes: C7M84_011274 (A0A3R7M947)
  D-sedoheptulose 7-phosphate + D-glyceraldehyde 3-phosphate = D-erythrose 4-phosphate + beta-D-fructose 6-phosphate [RHEA:17053]

Sub-pathway: D-ribulose 5-phosphate from D-glucose 6-phosphate (oxidative stage)
Step 1 of 3: glucose-6-phosphate dehydrogenase (NADP(+)) (EC 1.1.1.49); glucose-6-phosphate dehydrogenase [NAD(P)(+)] (EC 1.1.1.363). Genes: C7M84_020656 (A0A3R7MKH3), C7M84_020655 (A0A423U905), A0A5P9Q3T7
  D-glucose 6-phosphate + NADP(+) = 6-phospho-D-glucono-1,5-lactone + NADPH + H(+) [RHEA:15841]
Step 2 of 3: 6-phosphogluconolactonase (EC 3.1.1.31). Genes: C7M84_018019 (A0A423SIL6)
  6-phospho-D-glucono-1,5-lactone + H2O = 6-phospho-D-gluconate + H(+) [RHEA:12556]
Step 3 of 3: phosphogluconate dehydrogenase (NADP(+)-dependent, decarboxylating) (EC 1.1.1.44). Genes: C7M84_002841 (A0A423TPQ2)
  6-phospho-D-gluconate + NADP(+) = D-ribulose 5-phosphate + CO2 + NADPH [RHEA:10116]
